Urate degradation in Paenibacillus baekrokdamisoli

Class: Purine metabolism. Proteins placed by automatic annotation (unreviewed entries).

Sub-pathway: (S)-allantoin from urate
Step 3 of 3: 2-oxo-4-hydroxy-4-carboxy-5-ureidoimidazoline decarboxylase (EC 4.1.1.97). Genes: Back11_13000 (A0A3G9IV44)
  5-hydroxy-2-oxo-4-ureido-2,5-dihydro-1H-imidazole-5-carboxylate + H(+) = (S)-allantoin + CO2 [RHEA:26301]
